A KEGG organism pathway
Organism: Pseudomonas denitrificans (nom. rej.) (Prokaryotes > Bacteria > other Gammaproteobacteria > Halopseudomonas)
Projected from a reference pathway through KEGG orthologs, so not all of it need apply to this organism.

## Reactions
- Succinate + Quinone => Fumarate + Hydroquinone. Quinone + Succinate <=> Hydroquinone + Fumarate (R02164, EC 1.3.5.1). Catalysed by succinate dehydrogenase flavoprotein subunit: F1C79_05170; succinate dehydrogenase iron-sulfur subunit: F1C79_05175; succinate dehydrogenase cytochrome b subunit: sdhC (F1C79_05160); succinate dehydrogenase membrane anchor subunit: sdhD (F1C79_05165).
- Ubiquinone + NADH + H+ => Ubiquinol + NAD+. Ubiquinone + NADH + H+ + 4 H+ <=> Ubiquinol + NAD+ + 4 H+ (R11945, EC 7.1.1.2). Catalysed by NADH-quinone oxidoreductase subunit E: nuoE (F1C79_09915); NADH-quinone oxidoreductase subunit F: nuoF (F1C79_09920); NADH-quinone oxidoreductase subunit G: nuoG (F1C79_09925); NADH-quinone oxidoreductase subunit H: nuoH (F1C79_09930); NADH-quinone oxidoreductase subunit I: nuoI (F1C79_09935); NADH-quinone oxidoreductase subunit J: nuoJ (F1C79_09940); NADH-quinone oxidoreductase subunit K: nuoK (F1C79_09945); NADH-quinone oxidoreductase subunit N: nuoN (F1C79_09960); NADH-quinone oxidoreductase subunit C/D: nuoC (F1C79_09910).

## Other genes on the map
- F1C79_09900: NADH-quinone oxidoreductase subunit
- F1C79_09905: NADH-quinone oxidoreductase subunit
- F1C79_06590: NAD(P)/FAD-dependent oxidoreductase [K03885; EC 1.6.5.9]
- F1C79_11605: NAD(P)/FAD-dependent oxidoreductase [K03885; EC 1.6.5.9]
- F1C79_30035: NAD(P)/FAD-dependent oxidoreductase [K03885; EC 1.6.5.9]
- petA (F1C79_30750): ubiquinol-cytochrome c reductase iron-sulfur subunit [K00411; EC 7.1.1.8]
- F1C79_30755: cytochrome bc complex cytochrome b subunit [K00412]
- F1C79_30760: cytochrome c1 [K00413]
- F1C79_25150: protoheme IX farnesyltransferase [K02257; EC 2.5.1.141]
- F1C79_30030: protoheme IX farnesyltransferase [K02257; EC 2.5.1.141]
- cyoD (F1C79_30025): cytochrome o ubiquinol oxidase subunit IV [K02300]
- ctaD (F1C79_25185): cytochrome c oxidase subunit I [K02274; EC 7.1.1.9]
- coxB (F1C79_25190): cytochrome c oxidase subunit II [K02275; EC 7.1.1.9]
- F1C79_25180: cytochrome c oxidase assembly protein [K02258]
- F1C79_25155: heme
- ccoN (F1C79_02095): cytochrome-c oxidase, cbb3-type subunit I [K00404; EC 7.1.1.9]
- ccoN (F1C79_10280): cytochrome-c oxidase, cbb3-type subunit I [K00404; EC 7.1.1.9]
- ccoN (F1C79_12495): cytochrome-c oxidase, cbb3-type subunit I [K00404; EC 7.1.1.9]
- ccoN (F1C79_12515): cytochrome-c oxidase, cbb3-type subunit I [K00404; EC 7.1.1.9]
- ccoO (F1C79_12500): cytochrome-c oxidase, cbb3-type subunit II [K00405]
- ccoO (F1C79_12520): cytochrome-c oxidase, cbb3-type subunit II [K00405]
- F1C79_12505: CcoQ/FixQ family Cbb3-type cytochrome c oxidase assembly chaperone [K00407]
- F1C79_12525: CcoQ/FixQ family Cbb3-type cytochrome c oxidase assembly chaperone [K00407]
- ccoP (F1C79_12510): cytochrome-c oxidase, cbb3-type subunit III [K00406]
- ccoP (F1C79_12530): cytochrome-c oxidase, cbb3-type subunit III [K00406]
- cyoC (F1C79_30020): cytochrome o ubiquinol oxidase subunit III [K02299]
- cyoB (F1C79_30015): cytochrome o ubiquinol oxidase subunit I [K02298; EC 7.1.1.3]
- cyoA (F1C79_30010): ubiquinol oxidase subunit II [K02297; EC 7.1.1.3]
- F1C79_20070: cytochrome ubiquinol oxidase subunit I [K00425; EC 7.1.1.7]
- cydB (F1C79_20065): cytochrome d ubiquinol oxidase subunit II [K00426; EC 7.1.1.7]
- F1C79_03585: calcium channel protein [K08738]
- F1C79_08000: c-type cytochrome [K08738]
- F1C79_23980: c-type cytochrome [K08738]
- atpA (F1C79_24520): F0F1 ATP synthase subunit alpha [K02111; EC 7.1.2.2, 7.2.2.1]
- atpD (F1C79_24510): F0F1 ATP synthase subunit beta [K02112; EC 7.1.2.2, 7.2.2.1]
- atpG (F1C79_24515): F0F1 ATP synthase subunit gamma [K02115]
- F1C79_24525: F0F1 ATP synthase subunit delta [K02113]
- F1C79_24505: F0F1 ATP synthase subunit epsilon [K02114]
- atpB (F1C79_24540): F0F1 ATP synthase subunit [K02108]
- F1C79_24530: F0F1 ATP synthase subunit
- atpE (F1C79_24535): F0F1 ATP synthase subunit [K02110]

Name of this pathway: Oxidative phosphorylation - Pseudomonas denitrificans (nom. rej.)
KEGG pathway pden00190
Class: Metabolism > Energy metabolism

## Modules complete in this genome
- Cytochrome c oxidase, cbb3-type (M00156)
- Succinate dehydrogenase, prokaryotes (M00149)
- Cytochrome bc1 complex respiratory unit (M00151)
- Cytochrome o ubiquinol oxidase (M00417)
- F-type ATPase, prokaryotes and chloroplasts (M00157)
